Protoheme biosynthesis in Achromobacter anxifer

Class: Porphyrin-containing compound metabolism. Proteins placed by automatic annotation (unreviewed entries).

Sub-pathway: protoheme from protoporphyrin-IX
Step 1 of 1: protoporphyrin ferrochelatase (EC 4.98.1.1); coproporphyrin ferrochelatase (EC 4.99.1.9). Genes: hemH (LMG26858_00154, A0A6S7BVL0)
  heme b + 2 H(+) = protoporphyrin IX + Fe(2+) [RHEA:22584]
  Fe-coproporphyrin III + 2 H(+) = coproporphyrin III + Fe(2+) [RHEA:49572]

Not placed at a step:
Other members. Genes: LMG26858_03511 (A0A6S7DB89)
